Organism: Rodentibacter ratti. Proteins placed by automatic annotation (unreviewed entries).

Sub-pathway: L-glutamate 5-semialdehyde from L-glutamate
Step 1 of 2: glutamate 5-kinase (EC 2.7.2.11). Genes: proB (BKG92_01335, A0A1V3L340)
  L-glutamate + ATP = L-glutamyl 5-phosphate + ADP [RHEA:14877]
Step 2 of 2: glutamate-5-semialdehyde dehydrogenase (EC 1.2.1.41). Genes: proA (BKG92_04690, A0A1V3KZH4)
  L-glutamate 5-semialdehyde + phosphate + NADP(+) = L-glutamyl 5-phosphate + NADPH + H(+) [RHEA:19541]

Sub-pathway: L-proline from L-glutamate 5-semialdehyde
Step 1 of 1: pyrroline-5-carboxylate reductase (EC 1.5.1.2). Genes: proC (BKG92_03425, A0A1V3L084)
  L-proline + NAD(+) = (S)-1-pyrroline-5-carboxylate + NADH + 2 H(+) [RHEA:14105]
  L-proline + NADP(+) = (S)-1-pyrroline-5-carboxylate + NADPH + 2 H(+) [RHEA:14109]

Pathway: L-proline biosynthesis (amino-acid biosynthesis) in Rodentibacter ratti.
